Pathway: Carbon fixation in photosynthetic organisms - Sphingomonas hengshuiensis
KEGG pathway sphi00710
Organism: Sphingomonas hengshuiensis (Prokaryotes > Bacteria > Alphaproteobacteria > Sphingomonas)
Derived from the reference map by orthology, which does not show that the pathway is active here.
Class: Metabolism > Energy metabolism

CAM (Crassulacean acid metabolism), dark (module M00168, complete in this genome)
Step 1: Phosphoenolpyruvate + CO2 => Oxaloacetate. Orthophosphate + Oxaloacetate <=> H2O + Phosphoenolpyruvate + CO2 (R00345, EC 4.1.1.31). Catalysed by phosphoenolpyruvate carboxylase: TS85_17800.
Step 2: Oxaloacetate => (S)-Malate. (S)-Malate + NAD+ <=> Oxaloacetate + NADH + H+ (R00342, EC 1.1.1.37). Catalysed by malate dehydrogenase: TS85_21465.

CAM (Crassulacean acid metabolism), light (module M00169, complete in this genome)
Step 1: (S)-Malate <=> Pyruvate + CO2. (S)-Malate + NADP+ <=> Pyruvate + CO2 + NADPH + H+ (R00216, EC 1.1.1.40). Catalysed by malate dehydrogenase (oxaloacetate-decarboxylating)(NADP+): TS85_23255.
Step 2: Pyruvate => Phosphoenolpyruvate. ATP + Pyruvate + Orthophosphate <=> AMP + Phosphoenolpyruvate + Diphosphate (R00206, EC 2.7.9.1). Catalysed by pyruvate, orthophosphate dikinase: TS85_02445.

Reductive pentose phosphate cycle (Calvin cycle) (module M00165, partly present)
Step 1: CO2 + D-Ribulose 1,5-bisphosphate => 3-Phospho-D-glycerate. Reaction R00024. No gene is listed for this step.
Step 2: 3-Phospho-D-glycerate => 3-Phospho-D-glyceroyl phosphate. ATP + 3-Phospho-D-glycerate <=> ADP + 3-Phospho-D-glyceroyl phosphate (R01512, EC 2.7.2.3). Catalysed by phosphoglycerate kinase: pgk (TS85_08945).
Step 3: 3-Phospho-D-glyceroyl phosphate => D-Glyceraldehyde 3-phosphate. D-Glyceraldehyde 3-phosphate + Orthophosphate + NAD+ <=> 3-Phospho-D-glyceroyl phosphate + NADH + H+ (R01061, EC 1.2.1.12). Catalysed by glyceraldehyde 3-phosphate dehydrogenase (phosphorylating): gapA (TS85_08950).
Step 4: D-Glyceraldehyde 3-phosphate <=> Glycerone phosphate (R01015, EC 5.3.1.1). Catalysed by triosephosphate isomerase (TIM): TS85_09820.
Step 5: D-Glyceraldehyde 3-phosphate + Glycerone phosphate => D-Fructose 1,6-bisphosphate. D-Fructose 1,6-bisphosphate <=> Glycerone phosphate + D-Glyceraldehyde 3-phosphate (R01068, EC 4.1.2.13). Catalysed by fructose-bisphosphate aldolase, class I: TS85_08930.
Step 6: D-Fructose 1,6-bisphosphate => D-Fructose 6-phosphate. D-Fructose 1,6-bisphosphate + H2O <=> D-Fructose 6-phosphate + Orthophosphate (R00762, EC 3.1.3.11). Catalysed by fructose-1,6-bisphosphatase II / sedoheptulose-1,7-bisphosphatase: glpX (TS85_17810).
Step 7: D-Fructose 6-phosphate + D-Glyceraldehyde 3-phosphate <=> D-Erythrose 4-phosphate + D-Xylulose 5-phosphate (R01067, EC 2.2.1.1). Catalysed by transketolase: TS85_08955, TS85_09655, TS85_09660.
Step 8: D-Erythrose 4-phosphate + Glycerone phosphate => Sedoheptulose 1,7-bisphosphate. Sedoheptulose 1,7-bisphosphate <=> Glycerone phosphate + D-Erythrose 4-phosphate (R01829, EC 4.1.2.13). Catalysed by fructose-bisphosphate aldolase, class I: TS85_08930.
Step 9: From the product of step 7: D-Erythrose 4-phosphate + D-Fructose 6-phosphate => Sedoheptulose 7-phosphate + D-Glyceraldehyde 3-phosphate. Sedoheptulose 7-phosphate + D-Glyceraldehyde 3-phosphate <=> D-Erythrose 4-phosphate + D-Fructose 6-phosphate (R08575, EC 2.2.1.2). Catalysed by transaldolase: TS85_22490.
Step 10: From the product of step 8: Sedoheptulose 1,7-bisphosphate => Sedoheptulose 7-phosphate. Sedoheptulose 1,7-bisphosphate + H2O <=> Sedoheptulose 7-phosphate + Orthophosphate (R01845, EC 3.1.3.11, 3.1.3.37). Catalysed by fructose-1,6-bisphosphatase II / sedoheptulose-1,7-bisphosphatase: glpX.
Step 11: Sedoheptulose 7-phosphate + D-Glyceraldehyde 3-phosphate <=> D-Ribose 5-phosphate + D-Xylulose 5-phosphate (R01641, EC 2.2.1.1). Catalysed by transketolase: TS85_08955, TS85_09655, TS85_09660.
Step 12: D-Ribose 5-phosphate <=> D-Ribulose 5-phosphate (R01056, EC 5.3.1.6). Catalysed by ribose 5-phosphate isomerase B: TS85_21795.
Step 13: From the product of step 11: D-Xylulose 5-phosphate => D-Ribulose 5-phosphate. D-Ribulose 5-phosphate <=> D-Xylulose 5-phosphate (R01529, EC 5.1.3.1). Catalysed by ribulose-phosphate 3-epimerase: TS85_20315.
Step 14: D-Ribulose 5-phosphate => D-Ribulose 1,5-bisphosphate. Reaction R01523. No gene is listed for this step.

Further reactions
* Oxaloacetate => Phosphoenolpyruvate. ATP + Oxaloacetate <=> ADP + Phosphoenolpyruvate + CO2 (R00341, EC 4.1.1.49). Catalysed by phosphoenolpyruvate carboxykinase (ATP): TS85_06220.

Modules complete in this genome
* CAM (Crassulacean acid metabolism), dark (M00168)
* CAM (Crassulacean acid metabolism), light (M00169)
